Organism: Solanum melongena
Source: EggplantCyc enzyme list, placed on PMN pathways by enzyme name (computationally predicted pathway/genome database)

Reaction steps:
1. GDP + a reduced thioredoxin => dGDP + an oxidized thioredoxin + H2O (EC 1.17.4.1)
   enzyme: ribonucleoside-diphosphate reductase, encoded by SME2.5_02389.1_G00010.1, SME2.5_03214.1_G00010.1, SME2.5_04131.1_G00003.1, SME2.5_00422.1_G00019.1
2. ATP + dGDP => ADP + dGTP (EC 2.7.4.6)
   no enzyme is linked to this step in the database

Genes (4): SME2.5_02389.1_G00010.1, SME2.5_03214.1_G00010.1, SME2.5_04131.1_G00003.1, SME2.5_00422.1_G00019.1

This is the pathway guanosine deoxyribonucleotides de novo biosynthesis I

Identifier: PWY-7226
Pathway class: Guanosine Deoxyribonucleotide De Novo Biosynthesis
Part of: superpathway of purine nucleotides de novo biosynthesis I; superpathway of guanosine nucleotides de novo biosynthesis I
Linked pathways: GDP -> guanosine ribonucleotides de novo biosynthesis
Evidence in the reference record: experimental

Summary (from the reference record of this pathway):
Once the ribonucleoside GDP is formed (see guanosine ribonucleotides de novo biosynthesis), it can be reduced to the deoxy form dGDP by the enzyme ribonucleoside diphosphate reductase. This enzyme can only accept ribonucleoside diphosphates, and are inacative with the mono- or triphosphate forms. dGDP is phosphorylated to the DNA precursor dGTP by the broad-substrate range nucleoside diphosphate kinase. This pathway is universal, and is found in archaea, bacteria, plants, fungi and animals.
